Methanofuran biosynthesis in Methanosalsum zhilinae DSM 4017

Class: Cofactor biosynthesis. Proteins placed by automatic annotation (unreviewed entries).

Member: aspartate 1-decarboxylase (EC 4.1.1.11); tyrosine decarboxylase (EC 4.1.1.25). Genes: mfnA (Mzhil_2025, F7XL45)
  L-aspartate + H(+) = beta-alanine + CO2 [RHEA:19497]
  L-tyrosine + H(+) = tyramine + CO2 [RHEA:14345]
Member: (5-formylfuran-3-yl)methyl phosphate synthase (EC 4.2.3.153). Genes: mfnB (Mzhil_0382, F7XPD0)
  2 D-glyceraldehyde 3-phosphate = 4-(hydroxymethyl)-2-furancarboxaldehyde phosphate + phosphate + 2 H2O [RHEA:43536]
